Protoheme biosynthesis in Burkholderia thailandensis E264

Class: Porphyrin-containing compound metabolism. Proteins placed by automatic annotation (unreviewed entries).

Other members. Genes: BTH_I0874 (Q2T069)
